Gut microbiome atlas model msp_1021: Tryptophan metabolism
Organism: Clostridia bacterium CIM:MAG 232 (metagenomic species pangenome msp_1021)
4 reactions.
The model file names no subsystems; reactions are grouped by the subsystem or pathway that their identifiers have in BiGG, VMH, KEGG or MetaCyc, so a group may be only a fragment of its pathway.

- O2 + L-Tryptophan -> H2O + CO2 + Indole-3-acetamide in the cytosol. L-Tryptophan:oxygen 2-oxidoreductase(decarboxylating) (EC 1.13.12.3), no gene assigned.
- H2O + Indole-3-acetamide -> NH3 + Indoleacetate in the cytosol. Indole-3-acetamide amidohydrolase (EC 3.5.1.4), no gene assigned.
- H2O + NAD + Indoleacetaldehyde -> NADH + 2 H+ + Indoleacetate in the cytosol. Indole-3-acetaldehyde:NAD+ oxidoreductase (EC 1.2.1.3), no gene assigned.
- H2O + NAD + 5-Hydroxyindoleacetaldehyde -> NADH + 2 H+ + 5-Hydroxyindoleacetate in the cytosol. 5-Hydroxyindoleacetaldehyde:NAD+ oxidoreductase (EC 1.2.1.3), no gene assigned.